5-phospho-alpha-D-ribose 1-diphosphate biosynthesis in Ureibacillus yapensis

Class: Metabolic intermediate biosynthesis. Proteins placed by automatic annotation (unreviewed entries).

Sub-pathway: 5-phospho-alpha-D-ribose 1-diphosphate from D-ribose 5-phosphate (route I)
Step 1 of 1: ribose-phosphate diphosphokinase (EC 2.7.6.1). Genes: prs (D1B33_17455, A0A396S6F3)
  D-ribose 5-phosphate + ATP = 5-phospho-alpha-D-ribose 1-diphosphate + AMP + H(+) [RHEA:15609]

Not placed at a step:
Member: phosphopentomutase (EC 5.4.2.7). Genes: deoB (D1B33_00840, A0A396SE23)
  2-deoxy-alpha-D-ribose 1-phosphate = 2-deoxy-D-ribose 5-phosphate [RHEA:27658]
  alpha-D-ribose 1-phosphate = D-ribose 5-phosphate [RHEA:18793]
